# Biosynthesis of unsaturated fatty acids - Sphingomonas changnyeongensis
KEGG pathway schy01040
Organism: Sphingomonas changnyeongensis (Prokaryotes > Bacteria > Alphaproteobacteria > Sphingomonas)
Projected from a reference pathway through KEGG orthologs, so not all of it need apply to this organism.
Class: Metabolism > Lipid metabolism

Reactions:
Palmitoyl-CoA => Hexadecanoic acid. Palmitoyl-CoA + H2O <=> CoA + Hexadecanoic acid (R01274, EC 3.1.2.2, 3.1.2.20, 3.1.2.-). Catalysed by acyl-CoA thioesterase I: GVO57_13755; acyl-CoA thioesterase II: GVO57_03955; acyl-CoA thioesterase: GVO57_02195, GVO57_11780.
